Peptidoglycan biosynthesis in Ciceribacter lividus

Class: Cell wall biogenesis. Proteins placed by automatic annotation (unreviewed entries).

Member: D-alanine--D-alanine ligase (EC 6.3.2.4). Genes: ddl (DFR48_101373, A0A6I7HR73)
  2 D-alanine + ATP = D-alanyl-D-alanine + ADP + phosphate + H(+) [RHEA:11224]
Member: UDP-N-acetylmuramate dehydrogenase (EC 1.3.1.98). Genes: murB (DFR48_101372, A0A6I7HSM3)
  UDP-N-acetyl-alpha-D-muramate + NADP(+) = UDP-N-acetyl-3-O-(1-carboxyvinyl)-alpha-D-glucosamine + NADPH + H(+) [RHEA:12248]
Member: glutamate racemase (EC 5.1.1.3). Genes: murI (DFR48_101560, A0A6I7HUP6)
  L-glutamate = D-glutamate [RHEA:12813]
Member: UDP-N-acetylmuramoyl-L-alanine--D-glutamate ligase (EC 6.3.2.9). Genes: murD (DFR48_101368, A0A6I7HRJ8)
  UDP-N-acetyl-alpha-D-muramoyl-L-alanine + D-glutamate + ATP = UDP-N-acetyl-alpha-D-muramoyl-L-alanyl-D-glutamate + ADP + phosphate + H(+) [RHEA:16429]
Member: UDP-N-acetylglucosamine 1-carboxyvinyltransferase (EC 2.5.1.7). Genes: murA (DFR48_103175, A0A6I7HNX0)
  phosphoenolpyruvate + UDP-N-acetyl-alpha-D-glucosamine = UDP-N-acetyl-3-O-(1-carboxyvinyl)-alpha-D-glucosamine + phosphate [RHEA:18681]
Member: UDP-N-acetylmuramate--L-alanine ligase (EC 6.3.2.8). Genes: murC (DFR48_101371, A0A6I7HTZ4)
  UDP-N-acetyl-alpha-D-muramate + L-alanine + ATP = UDP-N-acetyl-alpha-D-muramoyl-L-alanine + ADP + phosphate + H(+) [RHEA:23372]
Member: UDP-N-acetylmuramoyl-L-alanyl-D-glutamate--2,6-diaminopimelate ligase (EC 6.3.2.13). Genes: murE (DFR48_101365, A0A6I7HT72)
  UDP-N-acetyl-alpha-D-muramoyl-L-alanyl-D-glutamate + meso-2,6-diaminopimelate + ATP = UDP-N-acetyl-alpha-D-muramoyl-L-alanyl-gamma-D-glutamyl-meso-2,6-diaminopimelate + ADP + phosphate + H(+) [RHEA:23676]
Member: peptidoglycan glycosyltransferase (EC 2.4.99.28). Genes: DFR48_107258 (A0A6I7HLL1), DFR48_107145 (A0A6I7HLL9), mtgA (DFR48_104137, A0A6I7HP74), DFR48_102372 (A0A6I7HQF5), DFR48_101405 (A0A6I7HTA5)
  [GlcNAc-(1->4)-Mur2Ac(oyl-L-Ala-gamma-D-Glu-L-Lys-D-Ala-D-Ala)](n)-di-trans,octa-cis-undecaprenyl diphosphate + beta-D-GlcNAc-(1->4)-Mur2Ac(oyl-L-Ala-gamma-D-Glu-L-Lys-D-Ala-D-Ala)-di-trans,octa-cis-undecaprenyl diphosphate = [GlcNAc-(1->4)-Mur2Ac(oyl-L-Ala-gamma-D-Glu-L-Lys-D-Ala-D-Ala)](n+1)-di-trans,octa-cis-undecaprenyl diphosphate + di-trans,octa-cis-undecaprenyl diphosphate + H(+) [RHEA:23708]
Member: UDP-N-acetylmuramoyl-tripeptide--D-alanyl-D-alanine ligase (EC 6.3.2.10). Genes: murF (DFR48_101366, A0A6I7HRJ1)
  D-alanyl-D-alanine + UDP-N-acetyl-alpha-D-muramoyl-L-alanyl-gamma-D-glutamyl-meso-2,6-diaminopimelate + ATP = UDP-N-acetyl-alpha-D-muramoyl-L-alanyl-gamma-D-glutamyl-meso-2,6-diaminopimeloyl-D-alanyl-D-alanine + ADP + phosphate + H(+) [RHEA:28374]
Member: phospho-N-acetylmuramoyl-pentapeptide-transferase (EC 2.7.8.13). Genes: mraY (DFR48_101367, A0A6I7HU66)
  UDP-N-acetyl-alpha-D-muramoyl-L-alanyl-gamma-D-glutamyl-meso-2,6-diaminopimeloyl-D-alanyl-D-alanine + di-trans,octa-cis-undecaprenyl phosphate = di-trans,octa-cis-undecaprenyl diphospho-N-acetyl-alpha-D-muramoyl-L-alanyl-D-glutamyl-meso-2,6-diaminopimeloyl-D-alanyl-D-alanine + UMP [RHEA:28386]
Member: undecaprenyldiphospho-muramoylpentapeptide beta-N-acetylglucosaminyltransferase (EC 2.4.1.227). Genes: murG (DFR48_101370, A0A6I7HT00)
  di-trans,octa-cis-undecaprenyl diphospho-N-acetyl-alpha-D-muramoyl-L-alanyl-D-glutamyl-meso-2,6-diaminopimeloyl-D-alanyl-D-alanine + UDP-N-acetyl-alpha-D-glucosamine = di-trans,octa-cis-undecaprenyl diphospho-[N-acetyl-alpha-D-glucosaminyl-(1->4)]-N-acetyl-alpha-D-muramoyl-L-alanyl-D-glutamyl-meso-2,6-diaminopimeloyl-D-alanyl-D-alanine + UDP + H(+) [RHEA:31227]
Other members. Genes: DFR48_110158 (A0A6I7HIB7), DFR48_11479 (A0A6I7HIG1), DFR48_110159 (A0A6I7HKM6), murJ (DFR48_10325, A0A6I7HN08), DFR48_103353 (A0A6I7HNU1), DFR48_10236 (A0A6I7HPL8), DFR48_104249 (A0A6I7HPQ6), DFR48_102327 (A0A6I7HPW7), DFR48_10426 (A0A6I7HQ03), DFR48_101332 (A0A6I7HR34), DFR48_103354 (A0A6I7HR47), DFR48_102219 (A0A6I7HRA2), DFR48_101510 (A0A6I7HRV8), DFR48_101769 (A0A6I7HTJ4), DFR48_101662 (A0A6I7HUZ7)
